Organism: Legionella fallonii LLAP-10. Proteins placed by automatic annotation (unreviewed entries).

Member: ribonucleoside-diphosphate reductase (EC 1.17.4.1). Genes: nrdA (LFA_1052, A0A098G3D7), nrdB (LFA_1051, A0A098G4S6)
  a 2'-deoxyribonucleoside 5'-diphosphate + [thioredoxin]-disulfide + H2O = a ribonucleoside 5'-diphosphate + [thioredoxin]-dithiol [RHEA:23252]

Pathway: DNA replication (genetic information processing) in Legionella fallonii LLAP-10.
